# Protein modification > tyrosine sulfation > tyrosyl protein sulfotransferase

Organism: Citrus clementina
Source: MapMan bin assignment (PLAZA 5.0)

Genes assigned to this bin (1):
- LOC18034802 (protein-tyrosine sulfotransferase)

Identifier: 18.6.1
Parent bin: Protein modification > tyrosine sulfation
